DNA replication in Terfezia boudieri ATCC MYA-4762

Class: Genetic information processing. Proteins placed by automatic annotation (unreviewed entries).

Member: ribonucleoside-diphosphate reductase (EC 1.17.4.1). Genes: L211DRAFT_400861 (A0A3N4MJV5)
  a 2'-deoxyribonucleoside 5'-diphosphate + [thioredoxin]-disulfide + H2O = a ribonucleoside 5'-diphosphate + [thioredoxin]-dithiol [RHEA:23252]
